L-glutamate biosynthesis via GLT pathway in Fusarium austroafricanum

Class: Amino-acid biosynthesis. Proteins placed by automatic annotation (unreviewed entries).

Sub-pathway: L-glutamate from 2-oxoglutarate and L-glutamine (NAD(+) route)
Step 1 of 1: glutamate synthase (NADH) (EC 1.4.1.14). Genes: F53441_7784 (A0A8H4NX72)
  2 L-glutamate + NAD(+) = L-glutamine + 2-oxoglutarate + NADH + H(+) [RHEA:13753]
